Hopanoid biosynthesis in Streptomyces sparsogenes DSM 40356

Class: Secondary metabolite biosynthesis. Proteins placed by automatic annotation (unreviewed entries).

Other members. Genes: SPAR_01304 (A0A1R1SSX0)
